# Valine, leucine and isoleucine degradation - Burkholderia glumae BGR1
KEGG pathway bgl00280
Organism: Burkholderia glumae BGR1 (Prokaryotes > Bacteria > Betaproteobacteria > Burkholderia)
Projected from a reference pathway through KEGG orthologs, so not all of it need apply to this organism.
Class: Metabolism > Amino acid metabolism

Leucine degradation, leucine => acetoacetate + acetyl-CoA (module M00036, complete in this genome)
Step 1: L-Leucine <=> 4-Methyl-2-oxopentanoate. L-Leucine + 2-Oxoglutarate <=> 4-Methyl-2-oxopentanoate + L-Glutamate (R01090, EC 2.6.1.42). Catalysed by branched-chain amino acid aminotransferase: bglu_1g21390, bglu_2g02740, bglu_2g03260, bglu_2g05740.
Step 2: 4-Methyl-2-oxopentanoate + Enzyme N6-(lipoyl)lysine => [Dihydrolipoyllysine-residue (2-methylpropanoyl)transferase] S-(3-methylbutanoyl)dihydrolipoyllysine. 4-Methyl-2-oxopentanoate + Thiamin diphosphate <=> 3-Methyl-1-hydroxybutyl-ThPP + CO2 (R07601, EC 1.2.4.4). Catalysed by 2-oxoisovalerate dehydrogenase E1 component subunit alpha: bglu_2g02640; 2-oxoisovalerate dehydrogenase E1 component subunit beta: bglu_2g02650. Then: 3-Methyl-1-hydroxybutyl-ThPP + Enzyme N6-(lipoyl)lysine <=> [Dihydrolipoyllysine-residue (2-methylpropanoyl)transferase] S-(3-methylbutanoyl)dihydrolipoyllysine + Thiamin diphosphate (R07602, EC 1.2.4.4). Catalysed by 2-oxoisovalerate dehydrogenase E1 component subunit alpha: bglu_2g02640; 2-oxoisovalerate dehydrogenase E1 component subunit beta: bglu_2g02650.
Step 3: [Dihydrolipoyllysine-residue (2-methylpropanoyl)transferase] S-(3-methylbutanoyl)dihydrolipoyllysine => 3-Methylbutanoyl-CoA + Enzyme N6-(dihydrolipoyl)lysine. 3-Methylbutanoyl-CoA + Enzyme N6-(dihydrolipoyl)lysine <=> CoA + [Dihydrolipoyllysine-residue (2-methylpropanoyl)transferase] S-(3-methylbutanoyl)dihydrolipoyllysine (R04097, EC 2.3.1.168). Catalysed by 2-oxoisovalerate dehydrogenase E2 component (dihydrolipoyl transacylase): bglu_2g02660.
Step 4: Enzyme N6-(dihydrolipoyl)lysine => Enzyme N6-(lipoyl)lysine. Enzyme N6-(dihydrolipoyl)lysine + NAD+ <=> Enzyme N6-(lipoyl)lysine + NADH + H+ (R07618, EC 1.8.1.4). Catalysed by dihydrolipoyl dehydrogenase: bglu_1g19920, bglu_1g24790, bglu_2g02670.
Step 5: From the product of step 3: 3-Methylbutanoyl-CoA => 3-Methylcrotonyl-CoA. 3-Methylbutanoyl-CoA + FAD <=> 3-Methylcrotonyl-CoA + FADH2 (R04095, EC 1.3.8.4, 1.3.8.7). Catalysed by acyl-CoA dehydrogenase: bglu_1g16740, bglu_1g25730, bglu_2g16800; isovaleryl-CoA dehydrogenase: bglu_2g11300, bglu_2g19980.
Step 6: 3-Methylcrotonyl-CoA => 3-Methylglutaconyl-CoA. ATP + 3-Methylcrotonyl-CoA + HCO3- <=> ADP + Orthophosphate + 3-Methylglutaconyl-CoA (R04138, EC 6.4.1.4). Catalysed by 3-methylcrotonyl-CoA carboxylase alpha subunit: bglu_2g11270; 3-methylcrotonyl-CoA carboxylase beta subunit: bglu_2g11290.
Step 7: 3-Methylglutaconyl-CoA <=> (S)-3-Hydroxy-3-methylglutaryl-CoA. (S)-3-Hydroxy-3-methylglutaryl-CoA <=> 3-Methylglutaconyl-CoA + H2O (R02085, EC 4.2.1.18). Catalysed by methylglutaconyl-CoA hydratase: bglu_2g11280.
Step 8: (S)-3-Hydroxy-3-methylglutaryl-CoA => Acetoacetate. (S)-3-Hydroxy-3-methylglutaryl-CoA <=> Acetyl-CoA + Acetoacetate (R01360, EC 4.1.3.4). Catalysed by hydroxymethylglutaryl-CoA lyase: bglu_1g32590.

Further reactions
(R)-Methylmalonyl-CoA <=> Succinyl-CoA (R00833, EC 5.4.99.2). Catalysed by methylmalonyl-CoA mutase: bglu_2p0650.
3-Methyl-2-oxobutanoic acid + Thiamin diphosphate => 2-Methyl-1-hydroxypropyl-ThPP. 3-Methyl-2-oxobutanoic acid + Thiamin diphosphate <=> 2-Methyl-1-hydroxypropyl-ThPP + CO2 (R07599, EC 1.2.4.4). Catalysed by 2-oxoisovalerate dehydrogenase E1 component subunit alpha: bglu_2g02640; 2-oxoisovalerate dehydrogenase E1 component subunit beta: bglu_2g02650.
2-Methyl-1-hydroxypropyl-ThPP + Enzyme N6-(lipoyl)lysine <=> [Dihydrolipoyllysine-residue (2-methylpropanoyl)transferase] S-(2-methylpropanoyl)dihydrolipoyllysine + Thiamin diphosphate (R07600, EC 1.2.4.4). Catalysed by 2-oxoisovalerate dehydrogenase E1 component subunit alpha: bglu_2g02640; 2-oxoisovalerate dehydrogenase E1 component subunit beta: bglu_2g02650.
(S)-3-Methyl-2-oxopentanoic acid + Thiamin diphosphate => 2-Methyl-1-hydroxybutyl-ThPP. (S)-3-Methyl-2-oxopentanoic acid + Thiamin diphosphate <=> 2-Methyl-1-hydroxybutyl-ThPP + CO2 (R07603, EC 1.2.4.4). Catalysed by 2-oxoisovalerate dehydrogenase E1 component subunit alpha: bglu_2g02640; 2-oxoisovalerate dehydrogenase E1 component subunit beta: bglu_2g02650.
Enzyme N6-(lipoyl)lysine + 2-Methyl-1-hydroxybutyl-ThPP => [Dihydrolipoyllysine-residue (2-methylpropanoyl)transferase] S-(2-methylbutanoyl)dihydrolipoyllysine + Thiamin diphosphate. 2-Methyl-1-hydroxybutyl-ThPP + Enzyme N6-(lipoyl)lysine <=> [Dihydrolipoyllysine-residue (2-methylpropanoyl)transferase] S-(2-methylbutanoyl)dihydrolipoyllysine + Thiamin diphosphate (R07604, EC 1.2.4.4). Catalysed by 2-oxoisovalerate dehydrogenase E1 component subunit alpha: bglu_2g02640; 2-oxoisovalerate dehydrogenase E1 component subunit beta: bglu_2g02650.
[Dihydrolipoyllysine-residue (2-methylpropanoyl)transferase] S-(2-methylbutanoyl)dihydrolipoyllysine => (S)-2-Methylbutanoyl-CoA + Enzyme N6-(dihydrolipoyl)lysine. (S)-2-Methylbutanoyl-CoA + Enzyme N6-(dihydrolipoyl)lysine <=> CoA + [Dihydrolipoyllysine-residue (2-methylpropanoyl)transferase] S-(2-methylbutanoyl)dihydrolipoyllysine (R03174, EC 2.3.1.168). Catalysed by 2-oxoisovalerate dehydrogenase E2 component (dihydrolipoyl transacylase): bglu_2g02660.
(S)-2-Methylbutanoyl-CoA => 2-Methylbut-2-enoyl-CoA. (S)-2-Methylbutanoyl-CoA + Acceptor <=> 2-Methylbut-2-enoyl-CoA + Reduced acceptor (R03172, EC 1.3.8.7). Catalysed by acyl-CoA dehydrogenase: bglu_1g16740, bglu_1g25730, bglu_2g16800.
2-Methylbut-2-enoyl-CoA => (2S,3S)-3-Hydroxy-2-methylbutanoyl-CoA. (2S,3S)-3-Hydroxy-2-methylbutanoyl-CoA <=> 2-Methylbut-2-enoyl-CoA + H2O (R04204, EC 4.2.1.17). Catalysed by enoyl-CoA hydratase: bglu_1g04500.
2-Methylacetoacetyl-CoA => Propanoyl-CoA + Acetyl-CoA. Propanoyl-CoA + Acetyl-CoA <=> CoA + 2-Methylacetoacetyl-CoA (R00927, EC 2.3.1.16). Catalysed by acetyl-CoA acyltransferase: bglu_1g13730, bglu_1g30700.
Acetyl-CoA <=> Acetoacetyl-CoA. 2 Acetyl-CoA <=> CoA + Acetoacetyl-CoA (R00238, EC 2.3.1.16, 2.3.1.9). Catalysed by acetyl-CoA C-acetyltransferase: bglu_1g13730, bglu_1g14720, bglu_1g15930, bglu_1g32390; acetyl-CoA acyltransferase: bglu_1g13730, bglu_1g30700.
[Dihydrolipoyllysine-residue (2-methylpropanoyl)transferase] S-(2-methylpropanoyl)dihydrolipoyllysine => 2-Methylpropanoyl-CoA + Enzyme N6-(dihydrolipoyl)lysine. 2-Methylpropanoyl-CoA + Enzyme N6-(dihydrolipoyl)lysine <=> CoA + [Dihydrolipoyllysine-residue (2-methylpropanoyl)transferase] S-(2-methylpropanoyl)dihydrolipoyllysine (R02662, EC 2.3.1.168). Catalysed by 2-oxoisovalerate dehydrogenase E2 component (dihydrolipoyl transacylase): bglu_2g02660.
2-Methylpropanoyl-CoA => 2-Methylprop-2-enoyl-CoA. 2-Methylpropanoyl-CoA + Acceptor <=> 2-Methylprop-2-enoyl-CoA + Reduced acceptor (R02661, EC 1.3.8.7). Catalysed by acyl-CoA dehydrogenase: bglu_1g16740, bglu_1g25730, bglu_2g16800.
2-Methylprop-2-enoyl-CoA => (S)-3-Hydroxyisobutyryl-CoA. 2-Methylprop-2-enoyl-CoA + H2O <=> (S)-3-Hydroxyisobutyryl-CoA (R04224, EC 4.2.1.17). Catalysed by enoyl-CoA hydratase: bglu_1g04500.
(S)-3-Hydroxyisobutyrate <=> (S)-Methylmalonate semialdehyde. (S)-3-Hydroxyisobutyrate + NAD+ <=> (S)-Methylmalonate semialdehyde + NADH + H+ (R05066, EC 1.1.1.31). Catalysed by 3-hydroxyisobutyrate dehydrogenase: bglu_2g02820, bglu_2g06290, bglu_2g18970.
(S)-Methylmalonate semialdehyde => Methylmalonate. (S)-Methylmalonate semialdehyde + NAD+ + H2O <=> Methylmalonate + NADH + H+ (R03869, EC 1.2.1.3). Catalysed by aldehyde dehydrogenase (NAD+): bglu_1g27880, bglu_2g09460, bglu_2g10450, bglu_2g18960.
3-Methylcrotonyl-CoA <=> 3-Hydroxyisovaleryl-CoA. 3-Hydroxyisovaleryl-CoA <=> 3-Methylcrotonyl-CoA + H2O (R04137, EC 4.2.1.17). Catalysed by enoyl-CoA hydratase: bglu_1g04500.
Acetoacetate <=> Acetoacetyl-CoA. Succinyl-CoA + Acetoacetate <=> Succinate + Acetoacetyl-CoA (R00410, EC 2.8.3.5). Catalysed by 3-oxoacid CoA-transferase subunit A: bglu_1g21570; 3-oxoacid CoA-transferase subunit B: bglu_1g21560.
L-Valine <=> 3-Methyl-2-oxobutanoic acid. L-Valine + 2-Oxoglutarate <=> 3-Methyl-2-oxobutanoic acid + L-Glutamate (R01214, EC 2.6.1.42). Catalysed by branched-chain amino acid aminotransferase: bglu_1g21390, bglu_2g02740, bglu_2g03260, bglu_2g05740.
2-Methyl-3-oxopropanoate => Propanoyl-CoA. 2-Methyl-3-oxopropanoate + CoA + NAD+ <=> Propanoyl-CoA + CO2 + NADH + H+ (R00922, EC 1.2.1.27). Catalysed by malonate-semialdehyde dehydrogenase (acetylating) / methylmalonate-semialdehyde dehydrogenase: bglu_1g10960, bglu_2g06280.
L-Isoleucine <=> (S)-3-Methyl-2-oxopentanoic acid. L-Isoleucine + 2-Oxoglutarate <=> (S)-3-Methyl-2-oxopentanoic acid + L-Glutamate (R02199, EC 2.6.1.42). Catalysed by branched-chain amino acid aminotransferase: bglu_1g21390, bglu_2g02740, bglu_2g03260, bglu_2g05740.
L-3-Aminoisobutanoate <=> (S)-Methylmalonate semialdehyde. L-Alanine + (S)-Methylmalonate semialdehyde <=> Pyruvate + L-3-Aminoisobutanoate (R04187, EC 2.6.1.18). Catalysed by beta-alanine--pyruvate transaminase: bglu_2g13350.

Modules complete in this genome
Leucine degradation, leucine => acetoacetate + acetyl-CoA (M00036)
